MapMan bin: Chromatin organisation > chromatin structure > DNA wrapping
Species: Allium sativum
Database: MapMan bin assignment (PLAZA 5.0)
Identifier: 12.1.1
Parent bin: Chromatin organisation > chromatin structure
Child terms with annotated genes: Chromatin organisation > chromatin structure > DNA wrapping > histone (H2A) (136); Chromatin organisation > chromatin structure > DNA wrapping > histone (H2B) (97); Chromatin organisation > chromatin structure > DNA wrapping > histone (H3) (80); Chromatin organisation > chromatin structure > DNA wrapping > histone (H4) (130)

Chromatin organisation > chromatin structure > DNA wrapping > histone (H2A) (136):
- Asa0G00377
- Asa0G00378
- Asa0G00380
- Asa0G00637
- Asa0G01037
- Asa0G01089
- Asa0G01794
- Asa0G01976
- Asa0G02350
- Asa0G02356
- Asa0G03006
- Asa0G03101
- Asa0G03258
- Asa0G03873
- Asa0G04039
- Asa0G04562
- Asa0G04799
- Asa0G04830
- Asa0G05341
- Asa0G05405
- Asa0G05443
- Asa1G01630
- Asa1G01647
- Asa1G03901
- Asa1G04697
- Asa2G00089
- Asa2G00090
- Asa2G00091
- Asa2G00092
- Asa2G00161
- Asa2G00173
- Asa2G01544
- Asa2G03198
- Asa2G03501
- Asa2G03510
- Asa2G03511
- Asa2G03512
- Asa2G03513
- Asa2G03517
- Asa2G03518
- Asa2G03524
- Asa2G03525
- Asa2G03526
- Asa2G03590
- Asa2G03677
- Asa2G03707
- Asa2G03709
- Asa2G03714
- Asa2G03716
- Asa2G03717
- Asa2G03718
- Asa2G03719
- Asa2G03721
- Asa2G03725
- Asa2G03728
- Asa2G03738
- Asa2G03740
- Asa2G03741
- Asa2G03745
- Asa2G03748
- Asa2G03749
- Asa2G03751
- Asa2G03752
- Asa2G03937
- Asa2G03963
- Asa2G04210
- Asa2G04567
- Asa2G04572
- Asa2G04575
- Asa2G04598
- Asa2G04616
- Asa2G04617
- Asa2G04639
- Asa2G04640
- Asa2G04675
- Asa2G05747
- Asa2G05754
- Asa2G06631
- Asa2G06651
- Asa2G07263
- Asa3G01651
- Asa3G01653
- Asa3G01655
- Asa3G01709
- Asa3G04624
- Asa3G04625
- Asa4G02049
- Asa4G02128
- Asa4G02276
- Asa4G02869
- Asa4G03137
- Asa4G03138
- Asa4G03632
- Asa4G03779
- Asa4G05090
- Asa4G05601
- Asa5G00824
- Asa5G01014
- Asa5G02677
- Asa5G04087
- Asa5G04088
- Asa5G05058
- Asa5G05153
- Asa5G05723
- Asa5G05724
- Asa5G05725
- Asa5G05726
- Asa5G05727
- Asa6G00077
- Asa6G01930
- Asa6G02351
- Asa6G03341
- Asa6G03640
- Asa6G04468
- Asa6G04701
- Asa6G04702
- Asa6G04733
- Asa6G06573
- Asa6G07033
- Asa7G00032
- Asa7G01979
- Asa7G04447
- Asa7G04806
- Asa7G04858
- Asa7G06364
- Asa7G07507
- Asa8G02117
- Asa8G03866
- Asa8G04118
- Asa8G05178
- Asa8G05242
- Asa8G05247
- Asa8G05250
- Asa8G05254
- Asa8G05930
- Asa8G06072

Chromatin organisation > chromatin structure > DNA wrapping > histone (H2B) (97):
Asa6G05620, Asa3G01545, Asa2G03722, Asa0G00339, Asa2G03530, Asa8G00953, Asa2G03931, Asa0G05097, Asa0G02671, Asa5G05722, Asa2G00812, Asa0G03520, Asa7G04346, Asa6G03249, Asa2G03265, Asa6G07161, Asa2G03723, Asa0G02676, Asa5G00375, Asa0G04944, Asa2G06873, Asa0G02675, Asa7G01789, Asa3G04543, Asa2G03710,
Asa1G01773, Asa3G04630, Asa7G01788, Asa2G03570, Asa5G03475, Asa4G02838, Asa2G03736, Asa2G03560, Asa3G04635, Asa2G03750, Asa2G03521, Asa0G00133, Asa7G04593, Asa2G07005, Asa0G04688, Asa2G06267, Asa2G01203, Asa0G02670, Asa0G01912, Asa3G01544, Asa3G01562, Asa7G06247, Asa6G07158, Asa4G06119, Asa7G05785,
Asa2G03523, Asa7G05313, Asa5G01322, Asa3G01543, Asa3G03123, Asa6G02716, Asa2G03520, Asa0G00613, Asa2G04855, Asa3G04623, Asa3G03091, Asa2G03742, Asa2G03515, Asa6G04991, Asa1G02448, Asa7G05686, Asa8G05246, Asa2G05544, Asa7G05804, Asa6G02717, Asa2G04853, Asa7G05685, Asa0G02669, Asa0G02678, Asa2G00205,
Asa6G07157, Asa3G04537, Asa5G05718, Asa6G04745, Asa1G01932, Asa4G06120, Asa1G04771, Asa0G03516, Asa0G04045, Asa8G02098, Asa2G03711, Asa6G02721, Asa6G03248, Asa2G03724, Asa0G05555, Asa3G04541, Asa0G02673, Asa2G05043, Asa0G04687, Asa0G05556, Asa7G00783, Asa4G01673

Chromatin organisation > chromatin structure > DNA wrapping > histone (H3) (80):
Asa0G00954, Asa0G01779, Asa0G02139, Asa0G03318, Asa0G03321, Asa1G01666, Asa1G01673, Asa1G01760, Asa1G01762, Asa1G01763, Asa1G01765, Asa1G01771, Asa1G01772, Asa1G01777, Asa1G01778, Asa1G01787, Asa1G01789, Asa1G01791, Asa1G01828, Asa1G01855, Asa1G01859, Asa1G01879, Asa1G01880, Asa1G01881, Asa1G01883,
Asa1G01885, Asa1G01887, Asa1G01889, Asa1G01902, Asa1G01904, Asa1G02054, Asa1G02073, Asa1G02074, Asa1G03029, Asa2G00293, Asa2G00294, Asa2G00295, Asa2G00645, Asa2G00648, Asa2G00751, Asa3G00955, Asa3G00956, Asa3G00957, Asa3G00958, Asa3G01236, Asa3G01517, Asa3G02025, Asa3G03398, Asa3G04572, Asa4G02130,
Asa4G03966, Asa4G04513, Asa4G05817, Asa4G05820, Asa4G06442, Asa4G06497, Asa4G06561, Asa5G01764, Asa5G03893, Asa5G03894, Asa5G03895, Asa5G04158, Asa6G02490, Asa6G03653, Asa6G06407, Asa6G06513, Asa7G00339, Asa7G04337, Asa7G04565, Asa7G05539, Asa7G06881, Asa7G07206, Asa8G00551, Asa8G00552, Asa8G00575,
Asa8G00577, Asa8G00615, Asa8G00616, Asa8G01427, Asa8G05450

Chromatin organisation > chromatin structure > DNA wrapping > histone (H4) (130):
Asa0G00244, Asa0G00245, Asa0G02184, Asa0G02575, Asa0G02681, Asa0G02682, Asa0G02683, Asa0G02741, Asa0G02930, Asa0G02932, Asa0G03045, Asa0G03288, Asa0G03426, Asa0G03804, Asa0G03999, Asa0G05661, Asa1G01126, Asa1G01231, Asa1G01232, Asa1G01236, Asa1G01237, Asa1G01240, Asa1G01241, Asa1G01243, Asa1G01244,
Asa1G01246, Asa1G03265, Asa1G04215, Asa2G00365, Asa2G00981, Asa2G01031, Asa2G01034, Asa2G01058, Asa2G01224, Asa2G03686, Asa2G03688, Asa2G03691, Asa2G03933, Asa2G04184, Asa2G04186, Asa2G04460, Asa2G04914, Asa2G05726, Asa2G05729, Asa2G05731, Asa2G06175, Asa2G06843, Asa2G07034, Asa3G01295, Asa3G01296,
Asa3G01299, Asa3G01302, Asa3G01703, Asa3G01704, Asa3G01705, Asa3G01711, Asa3G02024, Asa3G03538, Asa4G00196, Asa4G00415, Asa4G01751, Asa4G01753, Asa4G01758, Asa4G01760, Asa4G01762, Asa4G01763, Asa4G01766, Asa4G03485, Asa4G03873, Asa4G04846, Asa4G06457, Asa4G06459, Asa5G01075, Asa5G01810, Asa5G03692,
Asa5G03698, Asa5G03700, Asa5G03701, Asa5G03702, Asa5G03703, Asa5G03760, Asa5G03764, Asa5G03831, Asa5G04050, Asa5G04054, Asa5G04439, Asa5G04678, Asa5G05463, Asa5G05704, Asa5G05733, Asa5G05824, Asa5G05888, Asa6G00191, Asa6G01303, Asa6G02214, Asa6G02374, Asa6G04013, Asa6G04628, Asa6G04629, Asa6G05281,
Asa6G05282, Asa6G05294, Asa6G05317, Asa6G05329, Asa6G05331, Asa6G05615, Asa6G05617, Asa6G05618, Asa6G05619, Asa6G05701, Asa6G06023, Asa6G07142, Asa6G07154, Asa6G07155, Asa6G07156, Asa6G07160, Asa6G07188, Asa7G00560, Asa7G01552, Asa7G01855, Asa7G02088, Asa7G02719, Asa7G03625, Asa7G03626, Asa7G03628,
Asa7G04213, Asa7G04214, Asa7G04996, Asa7G05524, Asa7G07739
